Pathway: Thiamine metabolism - Gigantopelta aegis (peltospirid snail)
KEGG pathway gae00730
Organism: Gigantopelta aegis (peltospirid snail) (Eukaryotes > Animals > other Protostomes > Mollusks)
Derived from the reference map by orthology, which does not show that the pathway is active here.
Class: Metabolism > Metabolism of cofactors and vitamins

Reactions
Thiamin monophosphate => Thiamine. Thiamin monophosphate + H2O <=> Thiamine + Orthophosphate (R02135, EC 3.1.3.1, 3.1.3.2). Catalysed by alkaline phosphatase: 121367288, 121389854, 121390086, 121390154, 121390309, 121390313, 121390396; low molecular weight phosphotyrosine protein phosphatase: 121380702.
Thiamine => Thiamin diphosphate. ATP + Thiamine <=> AMP + Thiamin diphosphate (R00619, EC 2.7.6.2). Catalysed by thiamine pyrophosphokinase: 121385482.
Thiamin diphosphate => Thiamin monophosphate. Thiamin diphosphate + H2O <=> Thiamin monophosphate + Orthophosphate (R00615, EC 3.6.1.15). Catalysed by nucleoside-triphosphatase: 121370953.
Thiamin diphosphate => Thiamin triphosphate. Thiamin diphosphate + ADP <=> Thiamin triphosphate + AMP (R11319, EC 2.7.4.3). Catalysed by adenylate kinase: 121371494, 121377492, 121383406, 121392588.
[Enzyme]-cysteine + L-Cysteine => [Enzyme]-S-sulfanylcysteine. [Enzyme]-cysteine + L-Cysteine <=> [Enzyme]-S-sulfanylcysteine + L-Alanine (R07460, EC 2.8.1.7). Catalysed by cysteine desulfurase: 121388361, 121391158.
